S-adenosyl-L-methionine biosynthesis in Legionella adelaidensis

Class: Amino-acid biosynthesis. Proteins placed by automatic annotation (unreviewed entries).

Sub-pathway: S-adenosyl-L-methionine from L-methionine
Step 1 of 1: methionine adenosyltransferase (EC 2.5.1.6). Genes: metK (Lade_0775, A0A0W0R507)
  L-methionine + ATP + H2O = S-adenosyl-L-methionine + phosphate + diphosphate [RHEA:21080]
